Lactobacillus helsingborgensis strain Bma5 (Tjmoutinho/Lactobacillus): Reactions with no subsystem (part 2 of 2)
Organism: Lactobacillus helsingborgensis
239 reactions and 169 genes.

117. lactate oxidation, EC 1.1.2.3
   L-Lactate + Ubiquinone-8 -> Pyruvate + Ubiquinol-8  (cytosol)
   Genes: 1218494_._3_._peg_._1074 or 1218494_._3_._peg_._1480

118. Biuret amidohydrolase, EC 3.5.1.84
   H2O + H+ + Biuret <-> CO2 + NH3 + Urea  (cytosol)
   Genes: 1218494_._3_._peg_._918

119. Undecaprenyl-diphospho-N-acetylmuramoyl-(N-acetylglucosamine)-, EC 6.3.1.2
   ATP + NH3 + Undecaprenyl-diphospho-N-acetylmuramoyl-(N-acetylglucosamine)-L-alanyl-D-glutamyl-L-lysyl-D-alanyl-D-alanine -> ADP + Phosphate + H+ + Undecaprenyl-diphospho-N-acetylmuramoyl-(N-acetylglucosamine)-L-alanyl-D-glutaminyl-L-lysyl-D-alanyl-D-alanine  (cytosol)
   Genes: 1218494_._3_._peg_._1235

120. guanylate kinase (GMP:dATP)
   H+ + dATP + GMP <-> GDP + dADP  (cytosol)
   Genes: 1218494_._3_._peg_._1201

121. rxn03282, EC 1.1.1.1
   NAD + 5beta-Cholestane-3alpha,7alpha,26-triol <-> NADH + H+ + 3alpha,7alpha-Dihydroxy-5beta-cholestan-26-al  (cytosol)
   Genes: 1218494_._3_._peg_._189

122. RNA transcription
   -> RNA transcription  (cytosol)
   Genes: 1218494_._3_._peg_._1039 and 1218494_._3_._peg_._1137 and 1218494_._3_._peg_._1177 and 1218494_._3_._peg_._1417 and 1218494_._3_._peg_._1449 and 1218494_._3_._peg_._1450 and 1218494_._3_._peg_._1884 and 1218494_._3_._peg_._268 and 1218494_._3_._peg_._269

123. CDP-diacylglycerol synthetase (n-C12:0), EC 2.7.7.41
   CTP + 1,2-didodecanoyl-sn-glycerol 3-phosphate <-> PPi + H+ + CDP-1,2-didodecanoylglycerol  (cytosol)
   Genes: 1218494_._3_._peg_._1142

124. formaldehyde:NAD+ oxidoreductase (mycothiol-formylating), EC 1.2.1.-, 1.2.1.66
   NAD + Formaldehyde + Mycothiol <-> NADH + H+ + S-Formylmycothiol  (cytosol)
   Genes: 1218494_._3_._peg_._1805

125. aminopeptidase, EC 3.4.13.18
   H2O + Ala-Leu -> L-Alanine + L-Leucine  (cytosol)
   Genes: 1218494_._3_._peg_._668 or 1218494_._3_._peg_._1213

126. isotetradecanoyl-lipoteichoic acid synthesis (n=24), linked, unsubstituted, EC 2.7.8.12
   24 CDPglycerol + Diglucosyl-1,2 diisotetradecanoylglycerol <-> 24 CMP + 24 H+ + Isotetradecanoyllipoteichoic acid (n=24), linked, unsubstituted  (cytosol)
   Genes: 1218494_._3_._peg_._612

127. isotetradecanoyl-lipoteichoic acid synthesis (n=24), unlinked, D-alanine substituted
   24 ATP + 24 D-Alanine + Isotetradecanoyllipoteichoic acid (n=24), linked, unsubstituted -> 24 PPi + 24 AMP + 48 H+ + Isotetradecanoyllipoteichoic acid (n=24), linked, D-alanine substituted  (cytosol)
   Genes: 1218494_._3_._peg_._1851

128. isotetradecanoyl-lipoteichoic acid synthesis (n=24), linked, glucose substituted, EC 2.4.1.52
   24 UDP-glucose + Isotetradecanoyllipoteichoic acid (n=24), linked, unsubstituted <-> 24 UDP + Isotetradecanoyllipoteichoic acid (n=24), linked, glucose substituted  (cytosol)
   Genes: 1218494_._3_._peg_._549

129. Secondary_alcohol:NAD+ oxidoreductase, EC 1.1.1.1
   NAD + Secondary alcohol <-> NADH + H+ + Ketone  (cytosol)
   Genes: 1218494_._3_._peg_._189

130. Protein biosynthesis
   -> Protein biosynthesis  (cytosol)
   Genes: 1218494_._3_._peg_._1007 and 1218494_._3_._peg_._1041 and 1218494_._3_._peg_._1042 and 1218494_._3_._peg_._1048 and 1218494_._3_._peg_._1058 and 1218494_._3_._peg_._1059 and 1218494_._3_._peg_._1150 and 1218494_._3_._peg_._1164 and 1218494_._3_._peg_._1167 and 1218494_._3_._peg_._1191 and 1218494_._3_._peg_._1198 and 1218494_._3_._peg_._1214 and 1218494_._3_._peg_._1215 and 1218494_._3_._peg_._1242 and 1218494_._3_._peg_._1247 and 1218494_._3_._peg_._1248 and 1218494_._3_._peg_._1262 and 1218494_._3_._peg_._1263 and 1218494_._3_._peg_._1269 and 1218494_._3_._peg_._1298 and 1218494_._3_._peg_._1304 and 1218494_._3_._peg_._132 and 1218494_._3_._peg_._134 and 1218494_._3_._peg_._136 and 1218494_._3_._peg_._1362 and 1218494_._3_._peg_._1369 and 1218494_._3_._peg_._1377 and 1218494_._3_._peg_._1378 and 1218494_._3_._peg_._1409 and 1218494_._3_._peg_._1410 and 1218494_._3_._peg_._1416 and 1218494_._3_._peg_._1418 and 1218494_._3_._peg_._1419 and 1218494_._3_._peg_._1420 and 1218494_._3_._peg_._1424 and 1218494_._3_._peg_._1425 and 1218494_._3_._peg_._1426 and 1218494_._3_._peg_._1427 and 1218494_._3_._peg_._1428 and 1218494_._3_._peg_._1429 and 1218494_._3_._peg_._1430 and 1218494_._3_._peg_._1431 and 1218494_._3_._peg_._1432 and 1218494_._3_._peg_._1433 and 1218494_._3_._peg_._1434 and 1218494_._3_._peg_._1435 and 1218494_._3_._peg_._1436 and 1218494_._3_._peg_._1437 and 1218494_._3_._peg_._1438 and 1218494_._3_._peg_._1439 and 1218494_._3_._peg_._1440 and 1218494_._3_._peg_._1441 and 1218494_._3_._peg_._1442 and 1218494_._3_._peg_._1443 and 1218494_._3_._peg_._1444 and 1218494_._3_._peg_._1446 and 1218494_._3_._peg_._1447 and 1218494_._3_._peg_._1455 and 1218494_._3_._peg_._1461 and 1218494_._3_._peg_._1472 and 1218494_._3_._peg_._1545 and 1218494_._3_._peg_._1549 and 1218494_._3_._peg_._1572 and 1218494_._3_._peg_._1885 and 1218494_._3_._peg_._502 and 1218494_._3_._peg_._552 and 1218494_._3_._peg_._622 and 1218494_._3_._peg_._623 and 1218494_._3_._peg_._624 and 1218494_._3_._peg_._874 and 1218494_._3_._peg_._879 and 1218494_._3_._peg_._902 and 1218494_._3_._peg_._928 and 1218494_._3_._peg_._929 and 1218494_._3_._peg_._943

131. CDP-diacylglycerol synthetase (n-C16:1), EC 2.7.7.41
   CTP + 1,2-dihexadec-9-enoyl-sn-glycerol 3-phosphate <-> PPi + H+ + CDP-1,2-dihexadec-9-enoylglycerol  (cytosol)
   Genes: 1218494_._3_._peg_._1142

132. anteisopentadecanoyl-phosphatidate cytidylyltransferase, EC 2.7.7.41
   CTP + 1,2-dianteisopentadecanoyl-sn-glycerol 3-phosphate <-> PPi + H+ + CDP-1,2-dianteisopentadecanoylglycerol  (cytosol)
   Genes: 1218494_._3_._peg_._1142

133. UDPglucosamine 4-epimerase, EC 5.1.3.16
   UDP-glucosamine <-> UDP-galactosamine  (cytosol)
   Genes: 1218494_._3_._peg_._511

134. Arbutin 6-phosphate glucohydrolase, EC 3.2.1.86
   H2O + Arbutin-6P <-> D-glucose-6-phosphate + Quinol  (cytosol)
   Genes: 1218494_._3_._peg_._1171 or 1218494_._3_._peg_._1478 or 1218494_._3_._peg_._1731 or 1218494_._3_._peg_._593

135. O-Acylcarnitine acylhydrolase, EC 3.1.1.28
   H2O + O-Acylcarnitine <-> Carboxylic acid + H+ + Carnitine  (cytosol)
   Genes: 1218494_._3_._peg_._701

136. 6-phospho-beta-glucosidase
   H2O + Salicin-6P -> D-glucose-6-phosphate + Saligenin  (cytosol)
   Genes: 1218494_._3_._peg_._1171 or 1218494_._3_._peg_._1478 or 1218494_._3_._peg_._1731 or 1218494_._3_._peg_._593

137. citrate oxaloacetate-lyase (forming acetate from the pro-S carboxymethyl group of citrate), EC 4.1.3.6
   Citrate <-> Acetate + Oxaloacetate  (cytosol)
   Genes: 1218494_._3_._peg_._1068 or 1218494_._3_._peg_._1067 or 1218494_._3_._peg_._1069

138. ATP:erythritol 4-phosphotransferase, EC 2.7.1.27
   ATP + Phycite <-> ADP + D-Erythritol 4-phosphate  (cytosol)
   Genes: 1218494_._3_._peg_._1769 or 1218494_._3_._peg_._811

139. rxn04132
   H2O + 5-Hydroxyisourate -> CO2 + H+ + (R)-Allantoin  (cytosol)

140. anteisopentadecanoyl-lipoteichoic acid synthesis (n=24), linked, unsubstituted, EC 2.7.8.12
   24 CDPglycerol + Diglucosyl-1,2 dianteisopentadecanoylglycerol <-> 24 CMP + 24 H+ + Anteisopentadecanoyllipoteichoic acid (n=24), linked, unsubstituted  (cytosol)
   Genes: 1218494_._3_._peg_._612

141. anteisopentadecanoyl-lipoteichoic acid synthesis (n=24), linked, glucose substituted, EC 2.4.1.52
   24 UDP-glucose + Anteisopentadecanoyllipoteichoic acid (n=24), linked, unsubstituted <-> 24 UDP + Anteisopentadecanoyllipoteichoic acid (n=24), linked, glucose substituted  (cytosol)
   Genes: 1218494_._3_._peg_._549

142. anteisopentadecanoyl-lipoteichoic acid synthesis (n=24), unlinked, D-alanine substituted
   24 ATP + 24 D-Alanine + Anteisopentadecanoyllipoteichoic acid (n=24), linked, unsubstituted -> 24 PPi + 24 AMP + 47 H+ + Anteisopentadecanoyllipoteichoic acid (n=24), linked, D-alanine substituted  (cytosol)
   Genes: 1218494_._3_._peg_._1851

143. ATP:protein-L-histidine N(pi)-phosphotransferase, EC 2.7.13.1
   ATP + Protein histidine <-> ADP + H+ + Protein N-pros-phosphohistidine  (cytosol)
   Genes: 1218494_._3_._peg_._807

144. CDP-diacylglycerol synthetase (n-C18:1), EC 2.7.7.41
   CTP + 1,2-dioctadec-11-enoyl-sn-glycerol 3-phosphate <-> PPi + H+ + CDP-1,2-dioctadec-11-enoylglycerol  (cytosol)
   Genes: 1218494_._3_._peg_._1142

145. rxn06750, EC 2.4.99.8
   CMP-N-acetylneuraminate + GM2 <-> CMP + H+ + GD2  (cytosol)
   Genes: 1218494_._3_._peg_._1206

146. CDP-diacylglycerol synthetase (n-C16:0), EC 2.7.7.41
   CTP + 1,2-dihexadecanoyl-sn-glycerol 3-phosphate <-> PPi + H+ + CDP-1,2-dihexadecanoylglycerol  (cytosol)
   Genes: 1218494_._3_._peg_._1142

147. PPTT, EC 2.5.1.-, 2.5.1.33
   Isopentenyldiphosphate + pendp -> PPi + H+ + all-trans-Hexaprenyl diphosphate  (cytosol)
   Genes: 1218494_._3_._peg_._366

148. trans-hexaprenyltranstransferase, EC 2.5.1.-, 2.5.1.30
   Isopentenyldiphosphate + all-trans-Hexaprenyl diphosphate -> PPi + H+ + all-trans-Heptaprenyl diphosphate  (cytosol)
   Genes: 1218494_._3_._peg_._366

149. rxn12008, EC 2.5.1.-
   Isopentenyldiphosphate + all-trans-Heptaprenyl diphosphate -> PPi + H+ + Farnesylfarnesylgeraniol  (cytosol)

150. [Protein]-L-serine epimerase, EC 5.1.1.16
   Protein serine <-> [Protein]-D-serine  (cytosol)
   Genes: 1218494_._3_._peg_._560

151. ADP:D-ribose-5-phosphate adenylyltransferase, EC 2.7.7.35
   ADP + ribose-5-phosphate <-> Phosphate + ADPribose  (cytosol)
   Genes: 1218494_._3_._peg_._547

152. isopentadecanoyl-lipoteichoic acid synthesis (n=24), linked, unsubstituted, EC 2.7.8.12
   24 CDPglycerol + Diglucosyl-1,2 diisopentadecanoylglycerol <-> 24 CMP + 24 H+ + Isopentadecanoyllipoteichoic acid (n=24), linked, unsubstituted  (cytosol)
   Genes: 1218494_._3_._peg_._612

153. isopentadecanoyl-lipoteichoic acid synthesis (n=24), linked, glucose substituted, EC 2.4.1.52
   24 UDP-glucose + Isopentadecanoyllipoteichoic acid (n=24), linked, unsubstituted <-> 24 UDP + Isopentadecanoyllipoteichoic acid (n=24), linked, glucose substituted  (cytosol)
   Genes: 1218494_._3_._peg_._549

154. isopentadecanoyl-lipoteichoic acid synthesis (n=24), unlinked, D-alanine substituted
   24 ATP + 24 D-Alanine + Isopentadecanoyllipoteichoic acid (n=24), linked, unsubstituted -> 24 PPi + 24 AMP + 48 H+ + Isopentadecanoyllipoteichoic acid (n=24), linked, D-alanine substituted  (cytosol)
   Genes: 1218494_._3_._peg_._1851

155. CMP-N-acetylneuraminate:alpha-N-acetylneuraminyl-2,3-beta-D-galactoside alpha-2,8-N-acetylneuraminyltransferase, EC 2.4.99.8
   CMP-N-acetylneuraminate + alpha-N-Acetylneuraminyl-2,3-beta-D-galactosyl-R <-> CMP + H+ + alpha-N-Acetylneuraminyl-2,8-alpha-N-acetylneuraminyl-2,3-beta-D- galactosyl-R  (cytosol)
   Genes: 1218494_._3_._peg_._1206

156. Lysolecithin 2,3-acylmutase, EC 5.4.1.1
   3-Lysolecithin <-> 2-Lysolecithin  (cytosol)
   Genes: 1218494_._3_._peg_._775

157. isopentadecanoyl-phosphatidate cytidylyltransferase, EC 2.7.7.41
   CTP + 1,2-diisopentadecanoyl-sn-glycerol 3-phosphate <-> PPi + H+ + CDP-1,2-diisopentadecanoylglycerol  (cytosol)
   Genes: 1218494_._3_._peg_._1142

158. 6-phospho-beta-D-glucosyl-(1->4)-D-glucose 6-phosphoglucohydrolase, EC 3.2.1.86
   H2O + cellobiose 6-phoshate -> D-Glucose + D-glucose-6-phosphate  (cytosol)
   Genes: (1218494_._3_._peg_._1171 or 1218494_._3_._peg_._1478 or 1218494_._3_._peg_._1731 or 1218494_._3_._peg_._593) or (1218494_._3_._peg_._1171 or 1218494_._3_._peg_._1478 or 1218494_._3_._peg_._1731 or 1218494_._3_._peg_._593)

159. myristoyl-lipoteichoic acid synthesis (n=24), linked, unsubstituted, EC 2.7.8.12
   24 CDPglycerol + Diglucosyl-1,2 dimyristoylglycerol <-> 24 CMP + 24 H+ + Myristoyllipoteichoic acid (n=24), linked, unsubstituted  (cytosol)
   Genes: 1218494_._3_._peg_._612

160. myristoyl-lipoteichoic acid synthesis (n=24), unlinked, D-alanine substituted
   24 ATP + 24 D-Alanine + Myristoyllipoteichoic acid (n=24), linked, unsubstituted -> 24 PPi + 24 AMP + 50 H+ + Myristoyllipoteichoic acid (n=24), linked, D-alanine substituted  (cytosol)
   Genes: 1218494_._3_._peg_._1851

161. myristoyl-lipoteichoic acid synthesis (n=24), linked, glucose substituted, EC 2.4.1.52
   24 UDP-glucose + Myristoyllipoteichoic acid (n=24), linked, unsubstituted <-> 24 UDP + Myristoyllipoteichoic acid (n=24), linked, glucose substituted  (cytosol)
   Genes: 1218494_._3_._peg_._549

162. Undecaprenyl-diphospho-N-acetylmuramoyl-(N-acetylglucosamine)-, EC 6.3.1.2
   ATP + NH3 + Undecaprenyl-diphospho-N-acetylmuramoyl--N-acetylglucosamine-L-ala-D-glu-meso-2-6-diaminopimeloyl-D-ala-D-ala -> ADP + Phosphate + H+ + Undecaprenyl-diphospho-N-acetylmuramoyl-(N-acetylglucosamine)-L-alanyl-D-glutaminyl-meso-2,6-diaminopimeloyl-D-alanyl-D-alanine  (cytosol)
   Genes: 1218494_._3_._peg_._1235

163. CDP-glycerol:poly(glycerophosphate) glycerophosphotransferase, EC 2.7.8.12
   45 CDPglycerol + N-Acetyl-beta-D-mannosaminyl-1,4-N-acetyl-D- glucosaminyldiphosphoundecaprenol <-> 45 CMP + 45 H+ + Prenol-45n teichoic acid  (cytosol)
   Genes: 1218494_._3_._peg_._612 and 1218494_._3_._peg_._612

164. Poly(glycerol-phosphate) alpha-glucosyltransferase, EC 2.4.1.52
   45 UDP-glucose + Prenol-45n teichoic acid <-> 45 UDP + Prenol-45n teichoic acid-glucose substituted  (cytosol)
   Genes: 1218494_._3_._peg_._549

165. D-alanine-poly(phosphoribitol) ligase, EC 6.1.1.13
   45 ATP + 45 D-Alanine + Prenol-45n teichoic acid -> 45 PPi + 45 AMP + 90 H+ + Prenol-45n teichoic acid-alanine substituted  (cytosol)
   Genes: 1218494_._3_._peg_._1851 and 1218494_._3_._peg_._1853 and 1218494_._3_._peg_._1854

166. adenylate kinase (Inorganic triphosphate)
   AMP + Triphosphate <-> ADP + PPi  (cytosol)
   Genes: 1218494_._3_._peg_._1422

167. rxn04133
   H2O + 5-Hydroxyisourate -> CO2 + H+ + Allantoin  (cytosol)

168. palmitoyl-lipoteichoic acid synthesis (n=24), linked, unsubstituted, EC 2.7.8.12
   24 CDPglycerol + Diglucosyl-1,2 dipalmitoylglycerol <-> 24 CMP + 24 H+ + Palmitoyllipoteichoic acid (n=24), linked, unsubstituted  (cytosol)
   Genes: 1218494_._3_._peg_._612

169. palmitoyl-lipoteichoic acid synthesis (n=24), linked, glucose substituted, EC 2.4.1.52
   24 UDP-glucose + Palmitoyllipoteichoic acid (n=24), linked, unsubstituted <-> 24 UDP + Palmitoyllipoteichoic acid (n=24), linked, glucose substituted  (cytosol)
   Genes: 1218494_._3_._peg_._549

170. palmitoyl-lipoteichoic acid synthesis (n=24), unlinked, D-alanine substituted
   24 ATP + 24 D-Alanine + Palmitoyllipoteichoic acid (n=24), linked, unsubstituted -> 24 PPi + 24 AMP + 48 H+ + Palmitoyllipoteichoic acid (n=24), linked, D-alanine substituted  (cytosol)
   Genes: 1218494_._3_._peg_._1851

171. hydrogen peroxide reductase (thioredoxin), EC 1.11.1.-
   H2O2 + trdrd -> 2 H2O + trdox  (cytosol)
   Genes: Thioredoxin

172. CDP-diacylglycerol synthetase (n-C14:0), EC 2.7.7.41
   CTP + 1,2-ditetradecanoyl-sn-glycerol 3-phosphate <-> PPi + H+ + CDP-1,2-ditetradecanoylglycerol  (cytosol)
   Genes: 1218494_._3_._peg_._1142

173. 4-(phosphonooxy)threonine:NAD oxidoreductase, EC 1.1.1.262
   NAD + 4-(Phosphonooxy)-threonine <-> NADH + CO2 + 3-Amino-2-oxopropyl phosphate  (cytosol)
   Genes: 1218494_._3_._peg_._191

174. 2-octaprenyl-6-methoxyphenol hydroxylase
   O2 + 2-Octaprenyl-6-methoxyphenol -> H2O + 2-Octaprenyl-6-methoxy-1,4-benzoquinone  (cytosol)

175. Lysophospholipase L2 (2-acylglycerophosphoethanolamine, n-C18:0), EC 3.1.1.5
   H+ + Glycerophosphoethanolamine + ocdca -> H2O + 2-Acyl-sn-glycero-3-phosphoethanolamine (n-C18:0)  (cytosol)

176. Phospholipase A1 (phosphatidylethanolamine, n-C18:0) (periplasm), EC 3.1.1.32
   H+ + ocdca + 2-Acyl-sn-glycero-3-phosphoethanolamine (n-C18:0) -> H2O + phosphatidylethanolamine dioctadecanoyl  (cytosol)

177. Lysophospholipase L1 (2-acylglycerophosphoglycerol, n-C18:0) (periplasm), EC 3.1.1.5
   H+ + ocdca + Glycerophosphoglycerol -> H2O + 1-Acyl-sn-glycero-3-phosphoglycerol octadecanoyl  (cytosol)

178. Phospholipase A2 (phosphatidylglycerol, n-C18:0) (periplasm), EC 3.1.1.4
   H+ + ocdca + 1-Acyl-sn-glycero-3-phosphoglycerol octadecanoyl -> H2O + Phosphatidylglycerol dioctadecanoyl  (cytosol)

179. stearoyl-cardiolipin synthase
   2 Phosphatidylglycerol dioctadecanoyl -> Glycerol + Stearoylcardiolipin (B. subtilis)  (cytosol)

180. 2-octaprenylphenol hydroxylase
   O2 + 2 2-Octaprenylphenol -> 2 2-Octaprenyl-6-hydroxyphenol  (cytosol)

181. TECA4S
   H2O + 30 UDP-glucose + 30 UDP-N-acetyl-D-galactosamine -> 30 UDP + 30 H+ + 30 UMP + tcam  (cytosol)

182. NADH dehydrogenase (menaquinone-8 & 0 protons), EC 1.6.5.3
   NADH + H+ + Menaquinone 8 -> NAD + Menaquinol 8  (cytosol)
   Genes: 1218494_._3_._peg_._364

183. L-Lactate dehydrogenase (menaquinone), EC 1.1.2.3
   L-Lactate + Menaquinone 8 -> Pyruvate + Menaquinol 8  (cytosol)
   Genes: 1218494_._3_._peg_._1074 or 1218494_._3_._peg_._1480

184. 11-methyl-dodecanoyl-ACP:malonyl-[acyl-carrier-protein] C-acyltransferase (decarboxylating), EC 2.3.1.0
   Malonyl-acyl-carrierprotein- + 11-methyl-dodecanoyl-ACP -> CO2 + ACP + 13-methyl-3-oxo-tetra-decanoyl-ACP  (cytosol)

185. 3-methylbutanoyl-CoA:[acyl-carrier-protein] transferase, EC 2.3.1.0
   Isovaleryl-CoA + ACP -> CoA + H+ + isovaleryl-ACP  (cytosol)

186. 3-methylbutanoyl-ACP:malonyl-[acyl-carrier-protein] C-acyltransferase (decarboxylating), EC 2.3.1.0
   Malonyl-acyl-carrierprotein- + isovaleryl-ACP -> CO2 + ACP + 5-methyl-3-oxo-hexanoyl-ACP  (cytosol)

187. 2-methylbutanoyl-CoA:[acyl-carrier-protein] transferase, EC 2.3.1.0
   2-Methylbutyryl-CoA + ACP -> CoA + H+ + 2-methylbutyryl-ACP  (cytosol)

188. 4-methyl-3-oxo-hexanoyl-ACP:malonyl-[acyl-carrier-protein] C-acyltransferase (decarboxylating), EC 2.3.1.0
   Malonyl-acyl-carrierprotein- + 2-methylbutyryl-ACP -> CO2 + ACP + 4-methyl-3-oxo-hexanoyl-ACP  (cytosol)

189. Fatty acid biosynthesis (n-C18:0)
   8 H2O + 16 NADP + 7 CO2 + 7 ACP + Octadecanoyl-ACP -> 16 NADPH + 15 H+ + Acetoacetyl-ACP + 7 Malonyl-acyl-carrierprotein-  (cytosol)

190. 12-methyl-tetra-decanoyl-ACP:malonyl-[acyl-carrier-protein] C-acyltransferase (decarboxylating), EC 2.3.1.0
   Malonyl-acyl-carrierprotein- + 12-methyl-tetra-decanoyl-ACP -> CO2 + ACP + 14-methyl-3-oxo-hexa-decanoyl-ACP  (cytosol)

191. 14-methyl-3-oxo-hexa-decanoyl-ACP:NADP+ oxidoreductase, EC 1.1.1.0
   NADPH + H+ + 14-methyl-3-oxo-hexa-decanoyl-ACP -> NADP + 14-methyl-3-hydroxy-hexa-decanoyl-ACP  (cytosol)

192. 14-methyl-3-hydroxy-hexa-decanoyl-ACP hydro-lyase, EC 4.2.1.0
   14-methyl-3-hydroxy-hexa-decanoyl-ACP -> H2O + 14-methyl-trans-hexa-dec-2-enoyl-ACP  (cytosol)

193. 14-methyl-trans-hexa-dec-2-enoyl-ACP:NAD+ oxidoreductase (A-specific), EC 1.3.1.0
   NADH + H+ + 14-methyl-trans-hexa-dec-2-enoyl-ACP -> NAD + 14-methyl-hexa-decanoyl-ACP  (cytosol)

194. 14-methyl-hexa-decanoyl-ACP:[acyl-carrier-protein] transferase, EC 2.3.1.0
   CoA + 2 H+ + 14-methyl-hexa-decanoyl-ACP -> fa12coa + ACP  (cytosol)

195. 9-methyl-decanoyl-ACP:malonyl-[acyl-carrier-protein] C-acyltransferase (decarboxylating), EC 2.3.1.0
   Malonyl-acyl-carrierprotein- + 9-methyl-decanoyl-ACP -> CO2 + ACP + 11-methyl-3-oxo-dodecanoyl-ACP  (cytosol)

196. 11-methyl-3-oxo-dodecanoyl-ACP:NADP+ oxidoreductase, EC 1.1.1.0
   NADPH + H+ + 11-methyl-3-oxo-dodecanoyl-ACP -> NADP + 11-methyl-3-hydroxy-dodecanoyl-ACP  (cytosol)

197. 11-methyl-3-hydroxy-dodecanoyl-ACP hydro-lyase, EC 4.2.1.0
   11-methyl-3-hydroxy-dodecanoyl-ACP -> H2O + 11-methyl-trans-dodec-2-enoyl-ACP  (cytosol)

198. 11-methyl-trans-dodec-2-enoyl-ACP:NAD+ oxidoreductase (A-specific), EC 1.3.1.0
   NADH + H+ + 11-methyl-trans-dodec-2-enoyl-ACP -> NAD + 11-methyl-dodecanoyl-ACP  (cytosol)

199. 8-methyl-decanoyl-ACP:malonyl-[acyl-carrier-protein] C-acyltransferase (decarboxylating), EC 2.3.1.0
   Malonyl-acyl-carrierprotein- + 8-methyl-decanoyl-ACP -> CO2 + ACP + 10-methyl-3-oxo-dodecanoyl-ACP  (cytosol)

200. 10-methyl-3-oxo-dodecanoyl-ACP:NADP+ oxidoreductase, EC 1.1.1.0
   NADPH + H+ + 10-methyl-3-oxo-dodecanoyl-ACP -> NADP + 10-methyl-3-hydroxy-dodecanoyl-ACP  (cytosol)

201. 10-methyl-3-hydroxy-dodecanoyl-ACP hydro-lyase, EC 4.2.1.0
   10-methyl-3-hydroxy-dodecanoyl-ACP -> H2O + 10-methyl-trans-dodec-2-enoyl-ACP  (cytosol)

202. 10-methyl-trans-dodec-2-enoyl-ACP:NAD+ oxidoreductase (A-specific), EC 1.3.1.0
   NADH + H+ + 10-methyl-trans-dodec-2-enoyl-ACP -> NAD + 10-methyl-dodecanoyl-ACP  (cytosol)

203. 10-methyl-dodecanoyl-ACP:malonyl-[acyl-carrier-protein] C-acyltransferase (decarboxylating), EC 2.3.1.0
   Malonyl-acyl-carrierprotein- + 10-methyl-dodecanoyl-ACP -> CO2 + ACP + 12-methyl-3-oxo-tetra-decanoyl-ACP  (cytosol)

204. 12-methyl-3-oxo-tetra-decanoyl-ACP:NADP+ oxidoreductase, EC 1.1.1.0
   NADPH + H+ + 12-methyl-3-oxo-tetra-decanoyl-ACP -> NADP + 12-methyl-3-hydroxy-tetra-decanoyl-ACP  (cytosol)

205. 12-methyl-3-hydroxy-tetra-decanoyl-ACP hydro-lyase, EC 4.2.1.0
   12-methyl-3-hydroxy-tetra-decanoyl-ACP -> H2O + 12-methyl-trans-tetra-dec-2-enoyl-ACP  (cytosol)

206. 12-methyl-trans-tetra-dec-2-enoyl-ACP:NAD+ oxidoreductase (A-specific), EC 1.3.1.0
   NADH + H+ + 12-methyl-trans-tetra-dec-2-enoyl-ACP -> NAD + 12-methyl-tetra-decanoyl-ACP  (cytosol)

207. 7-methyl-octanoyl-ACP:malonyl-[acyl-carrier-protein] C-acyltransferase (decarboxylating), EC 2.3.1.0
   Malonyl-acyl-carrierprotein- + 7-methyl-octanoyl-ACP -> CO2 + ACP + 9-methyl-3-oxo-decanoyl-ACP  (cytosol)

208. 9-methyl-3-oxo-decanoyl-ACP:NADP+ oxidoreductase, EC 1.1.1.0
   NADPH + H+ + 9-methyl-3-oxo-decanoyl-ACP -> NADP + 9-methyl-3-hydroxy-decanoyl-ACP  (cytosol)

209. 9-methyl-3-hydroxy-decanoyl-ACP hydro-lyase, EC 4.2.1.0
   9-methyl-3-hydroxy-decanoyl-ACP -> H2O + 9-methyl-trans-dec-2-enoyl-ACP  (cytosol)

210. 9-methyl-trans-dec-2-enoyl-ACP:NAD+ oxidoreductase (A-specific), EC 1.3.1.0
   NADH + H+ + 9-methyl-trans-dec-2-enoyl-ACP -> NAD + 9-methyl-decanoyl-ACP  (cytosol)

211. 4-methyl-hexanoyl-ACP:malonyl-[acyl-carrier-protein] C-acyltransferase (decarboxylating), EC 2.3.1.0
   Malonyl-acyl-carrierprotein- + 4-methyl-hexanoyl-ACP -> CO2 + ACP + 6-methyl-3-oxo-octanoyl-ACP  (cytosol)

212. 6-methyl-3-oxo-octanoyl-ACP:NADP+ oxidoreductase, EC 1.1.1.0
   NADPH + H+ + 6-methyl-3-oxo-octanoyl-ACP -> NADP + 6-methyl-3-hydroxy-octanoyl-ACP  (cytosol)

213. 6-methyl-3-hydroxy-octanoyl-ACP hydro-lyase, EC 4.2.1.0
   6-methyl-3-hydroxy-octanoyl-ACP -> H2O + 6-methyl-trans-oct-2-enoyl-ACP  (cytosol)

214. 6-methyl-trans-oct-2-enoyl-ACP:NAD+ oxidoreductase (A-specific), EC 1.3.1.0
   NADH + H+ + 6-methyl-trans-oct-2-enoyl-ACP -> NAD + 6-methyl-octanoyl-ACP  (cytosol)

215. 6-methyl-octanoyl-ACP:malonyl-[acyl-carrier-protein] C-acyltransferase (decarboxylating), EC 2.3.1.0
   Malonyl-acyl-carrierprotein- + 6-methyl-octanoyl-ACP -> CO2 + ACP + 8-methyl-3-oxo-decanoyl-ACP  (cytosol)

216. 8-methyl-3-oxo-decanoyl-ACP:NADP+ oxidoreductase, EC 1.1.1.0
   NADPH + H+ + 8-methyl-3-oxo-decanoyl-ACP -> NADP + 8-methyl-3-hydroxy-decanoyl-ACP  (cytosol)

217. 8-methyl-3-hydroxy-decanoyl-ACP hydro-lyase, EC 4.2.1.0
   8-methyl-3-hydroxy-decanoyl-ACP -> H2O + 8-methyl-trans-dec-2-enoyl-ACP  (cytosol)

218. 8-methyl-trans-dec-2-enoyl-ACP:NAD+ oxidoreductase (A-specific), EC 1.3.1.0
   NADH + H+ + 8-methyl-trans-dec-2-enoyl-ACP -> NAD + 8-methyl-decanoyl-ACP  (cytosol)

219. 13-methyl-tetra-decanoyl-ACP:malonyl-[acyl-carrier-protein] C-acyltransferase (decarboxylating), EC 2.3.1.0
   Malonyl-acyl-carrierprotein- + 13-methyl-tetra-decanoyl-ACP -> CO2 + ACP + 15-methyl-3-oxo-hexa-decanoyl-ACP  (cytosol)

220. 15-methyl-3-oxo-hexa-decanoyl-ACP:NADP+ oxidoreductase, EC 1.1.1.0
   NADPH + H+ + 15-methyl-3-oxo-hexa-decanoyl-ACP -> NADP + 15-methyl-3-hydroxy-hexa-decanoyl-ACP  (cytosol)

221. 15-methyl-3-hydroxy-hexa-decanoyl-ACP hydro-lyase, EC 4.2.1.0
   15-methyl-3-hydroxy-hexa-decanoyl-ACP -> H2O + 15-methyl-trans-hexa-dec-2-enoyl-ACP  (cytosol)

222. 15-methyl-trans-hexa-dec-2-enoyl-ACP:NAD+ oxidoreductase (A-specific), EC 1.3.1.0
   NADH + H+ + 15-methyl-trans-hexa-dec-2-enoyl-ACP -> NAD + 15-methyl-hexa-decanoyl-ACP  (cytosol)

223. 15-methyl-hexa-decanoyl-ACP:[acyl-carrier-protein] transferase, EC 2.3.1.0
   CoA + 2 H+ + 15-methyl-hexa-decanoyl-ACP -> fa11coa + ACP  (cytosol)

224. 5-methyl-hexanoyl-ACP:malonyl-[acyl-carrier-protein] C-acyltransferase (decarboxylating), EC 2.3.1.0
   Malonyl-acyl-carrierprotein- + 5-methyl-hexanoyl-ACP -> CO2 + ACP + 7-methyl-3-oxo-octanoyl-ACP  (cytosol)

225. 7-methyl-3-oxo-octanoyl-ACP:NADP+ oxidoreductase, EC 1.1.1.0
   NADPH + H+ + 7-methyl-3-oxo-octanoyl-ACP -> NADP + 7-methyl-3-hydroxy-octanoyl-ACP  (cytosol)

226. 7-methyl-3-hydroxy-octanoyl-ACP hydro-lyase, EC 4.2.1.0
   7-methyl-3-hydroxy-octanoyl-ACP -> H2O + 7-methyl-trans-oct-2-enoyl-ACP  (cytosol)

227. 7-methyl-trans-oct-2-enoyl-ACP:NAD+ oxidoreductase (A-specific), EC 1.3.1.0
   NADH + H+ + 7-methyl-trans-oct-2-enoyl-ACP -> NAD + 7-methyl-octanoyl-ACP  (cytosol)

228. 4-methyl-3-oxo-hexanoyl-ACP:NADP+ oxidoreductase, EC 1.1.1.0
   NADPH + H+ + 4-methyl-3-oxo-hexanoyl-ACP -> NADP + 4-methyl-3-hydroxy-hexanoyl-ACP  (cytosol)

229. 4-methyl-3-hydroxy-hexanoyl-ACP hydro-lyase, EC 4.2.1.0
   4-methyl-3-hydroxy-hexanoyl-ACP -> H2O + 4-methyl-trans-hex-2-enoyl-ACP  (cytosol)

230. 4-methyl-trans-hex-2-enoyl-ACP:NAD+ oxidoreductase (A-specific), EC 1.3.1.0
   NADH + H+ + 4-methyl-trans-hex-2-enoyl-ACP -> NAD + 4-methyl-hexanoyl-ACP  (cytosol)

231. 5-methyl-3-oxo-hexanoyl-ACP:NADP+ oxidoreductase, EC 1.1.1.0
   NADPH + H+ + 5-methyl-3-oxo-hexanoyl-ACP -> NADP + 5-methyl-3-hydroxy-hexanoyl-ACP  (cytosol)

232. 5-methyl-3-hydroxy-hexanoyl-ACP hydro-lyase, EC 4.2.1.0
   5-methyl-3-hydroxy-hexanoyl-ACP -> H2O + 5-methyl-trans-hex-2-enoyl-ACP  (cytosol)

233. 5-methyl-trans-hex-2-enoyl-ACP:NAD+ oxidoreductase (A-specific), EC 1.3.1.0
   NADH + H+ + 5-methyl-trans-hex-2-enoyl-ACP -> NAD + 5-methyl-hexanoyl-ACP  (cytosol)

234. 13-methyl-3-oxo-tetra-decanoyl-ACP:NADP+ oxidoreductase, EC 1.1.1.0
   NADPH + H+ + 13-methyl-3-oxo-tetra-decanoyl-ACP -> NADP + 13-methyl-3-hydroxy-tetra-decanoyl-ACP  (cytosol)

235. 13-methyl-3-hydroxy-tetra-decanoyl-ACP hydro-lyase, EC 4.2.1.0
   13-methyl-3-hydroxy-tetra-decanoyl-ACP -> H2O + 13-methyl-trans-tetra-dec-2-enoyl-ACP  (cytosol)

236. 13-methyl-trans-tetra-dec-2-enoyl-ACP:NAD+ oxidoreductase (A-specific), EC 1.3.1.0
   NADH + H+ + 13-methyl-trans-tetra-dec-2-enoyl-ACP -> NAD + 13-methyl-tetra-decanoyl-ACP  (cytosol)

237. 1,4-dihydroxy-2-naphthoate octaprenyltransferase
   NADH + CO2 + PPi + H+ + 2dmmq7 -> NAD + 1-4-Dihydroxy-2-naphthoate + all-trans-Heptaprenyl diphosphate  (cytosol)

238. S-adenosylmethione:2-demethylmenaquinone methyltransferase
   S-Adenosyl-L-methionine + 2-Demethylmenaquinone 8 -> S-Adenosyl-homocysteine + H+ + Menaquinone 8  (cytosol)

239. S-adenosylmethione:2-demthylmenaquinone methyltransferase (menaquinone 7)
   S-Adenosyl-homocysteine + H+ + Menaquinone 7 -> S-Adenosyl-L-methionine + 2dmmq7  (cytosol)